EMBL GEMs Virgibacillus necropolis LMG 19488: Glycolysis / Gluconeogenesis
Organism: Virgibacillus necropolis LMG 19488
19 reactions and 30 genes.
The model file names no subsystems; reactions are grouped by the subsystem or pathway that their identifiers have in BiGG, VMH, KEGG or MetaCyc, so a group may be only a fragment of its pathway.

1. Alcohol dehydrogenase (ethanol, NADP) (ALCD2y), EC 1.1.1.1, 1.1.1.184, 1.1.1.2
   Ethanol + NADP+ <-> Acetaldehyde + H+ + NADPH  (cytosol)
   Genes: WP_089530189.1 or WP_089530534.1 or WP_089532440.1

2. Enolase (ENO), EC 4.2.1.11
   D-Glycerate 2-phosphate <-> H2O + Phosphoenolpyruvate  (cytosol)
   Genes: WP_089531621.1

3. Pyruvate kinase (PYK), EC 2.7.1.40
   ADP + H+ + Phosphoenolpyruvate -> ATP + Pyruvate  (cytosol)
   Genes: WP_089531867.1

4. Pyruvate dehydrogenase (PDH), EC 2.3.1.12
   CoA + NAD+ + Pyruvate -> Acetyl-CoA + CO2 + NADH  (cytosol)
   Genes: (WP_089532749.1 and WP_089532750.1 and WP_089532751.1) or (WP_089532749.1 and WP_089532750.1 and WP_089532751.1 and WP_089532752.1)

5. Glycine-cleavage complex (GCCc), EC 1.8.1.4
   NAD+ + Dihydrolipolprotein -> H+ + NADH + Lipoylprotein  (cytosol)
   Genes: WP_089532749.1

6. Hexokinase (D-glucose:ATP) (HEX1), EC 2.7.1.2
   ATP + D-Glucose -> ADP + D-Glucose 6-phosphate + H+  (cytosol)
   Genes: WP_089532087.1 or WP_089532498.1 or WP_089533045.1 or WP_089534414.1

7. Glucose-6-phosphate isomerase (PGI), EC 5.3.1.9
   D-Glucose 6-phosphate <-> D-Fructose 6-phosphate  (cytosol)
   Genes: WP_089531746.1

8. Phosphofructokinase (PFK), EC 2.7.1.11
   ATP + D-Fructose 6-phosphate -> ADP + D-Fructose 1,6-bisphosphate + H+  (cytosol)
   Genes: WP_089531866.1

9. Fructose-bisphosphate aldolase (FBA), EC 4.1.2.13
   D-Fructose 1,6-bisphosphate <-> Dihydroxyacetone phosphate + Glyceraldehyde 3-phosphate  (cytosol)
   Genes: WP_089530613.1 or WP_089532654.1

10. Triose-phosphate isomerase (TPI), EC 5.3.1.1
   Dihydroxyacetone phosphate <-> Glyceraldehyde 3-phosphate  (cytosol)
   Genes: WP_089531619.1

11. Glyceraldehyde-3-phosphate dehydrogenase (GAPD), EC 1.2.1.59
   Glyceraldehyde 3-phosphate + NAD+ + Phosphate <-> 3-Phospho-D-glyceroyl phosphate + H+ + NADH  (cytosol)
   Genes: WP_089531617.1

12. Glyceraldehyde-3-phosphate dehydrogenase (NAD(P)+) (phosphorylating) (GAPDi_nadp), EC 1.2.1.59
   3-Phospho-D-glyceroyl phosphate + H+ + NADPH -> Glyceraldehyde 3-phosphate + NADP+ + Phosphate  (cytosol)
   Genes: WP_089531879.1

13. Fructose-bisphosphatase (FBP), EC 3.1.3.11
   D-Fructose 1,6-bisphosphate + H2O -> D-Fructose 6-phosphate + Phosphate  (cytosol)
   Genes: WP_089530616.1

14. Phosphoglycerate mutase (PGM), EC 5.4.2.12
   D-Glycerate 2-phosphate <-> 3-Phospho-D-glycerate  (cytosol)
   Genes: WP_089531243.1 or WP_089533486.1

15. 1,4-alpha-glucan branching enzyme (glycogen -> bglycogen) (GLBRAN2), EC 2.4.1.18
   Glycogen -> Branching glycogen  (cytosol)
   Genes: WP_089533723.1

16. Glycogen debranching enzyme (bglycogen -> glycogen) (GLDBRAN2), EC 2.4.1.18
   Branching glycogen -> Glycogen  (cytosol)

17. Glycogen phosphorylase (GLCP)
   Glycogen + Phosphate -> D-Glucose 1-phosphate  (cytosol)
   Genes: WP_089533719.1 or WP_089533723.1

18. Glucose-1-phosphate adenylyltransferase (GLGC), EC 2.7.7.27
   ATP + D-Glucose 1-phosphate + H+ -> ADPglucose + Diphosphate  (cytosol)
   Genes: WP_089532849.1 or WP_089533721.1 or WP_089533722.1

19. Glycogen synthase (ADPGlc) (GLCS1), EC 2.4.1.21
   ADPglucose -> ADP + Glycogen + H+  (cytosol)
   Genes: WP_089532374.1 or WP_089533720.1